One subsystem of EMBL GEMs Desulfurella amilsii TR1, a genome-scale metabolic model of Desulfurella amilsii TR1: 129 reactions and 14 genes.
The model file names no subsystems; reactions are grouped by the subsystem or pathway that their identifiers have in BiGG, VMH, KEGG or MetaCyc, so a group may be only a fragment of its pathway.

reaction | equation | compartment | EC | gene rule | PMID
Acyl-(acyl carrier protein):phosphate acyltransferase (C12:0) | Dodecanoyl-ACP (n-C12:0ACP) + H+ + Phosphate -> Acyl carrier protein + Dodecanoly-phosphate (n-C12:0) | cytosol | - | WP_086032936.1 | -
Acyl-phosphate:glycerol-3-phosphate acyltransferase (C12:0) | Dodecanoly-phosphate (n-C12:0) + Glycerol 3-phosphate -> 1-dodecanoyl-sn-glycerol 3-phosphate + H+ + Phosphate | cytosol | - | WP_086033691.1 | -
1-tetradecanoyl-sn-glycerol 3-phosphate O-acyltransferase (n-C12:0) | 1-dodecanoyl-sn-glycerol 3-phosphate + Dodecanoyl-ACP (n-C12:0ACP) -> Acyl carrier protein + 1,2-didodecanoyl-sn-glycerol 3-phosphate | cytosol | 2.3.1.51 | - | -
CDP-diacylglycerol synthetase (n-C12:0) | CTP + H+ + 1,2-didodecanoyl-sn-glycerol 3-phosphate -> CDP-1,2-didodecanoylglycerol + Diphosphate | cytosol | 2.7.7.41 | WP_086032978.1 or WP_086033167.1 | -
Phosphatidylglycerol synthase (n-C12:0) | CDP-1,2-didodecanoylglycerol + Glycerol 3-phosphate -> CMP + H+ + Phosphatidylglycerophosphate (didodecanoyl, n-C12:0) | cytosol | 2.7.8.5 | WP_086032983.1 or WP_086033275.1 | -
Phosphatidylglycerol phosphate phosphatase (n-C14:0) | H2O + Phosphatidylglycerophosphate (didodecanoyl, n-C12:0) -> Phosphatidylglycerol (didodecanoyl, n-C12:0) + Phosphate | cytosol | 3.1.3.27 | WP_086034162.1 | -
Phosphatidylserine syntase (n-C12:0) | CDP-1,2-didodecanoylglycerol + L-Serine -> CMP + H+ + Phosphatidylserine (didodecanoyl, n-C12:0) | cytosol | 2.7.8.8 | WP_086034375.1 | -
Phosphatidylserine decarboxylase (n-C12:0) | H+ + Phosphatidylserine (didodecanoyl, n-C12:0) -> CO2 + Phosphatidylethanolamine (didodecanoyl, n-C12:0) | cytosol | 4.1.1.65 | WP_086034373.1 | -
Acylphosphatase (C12:0) | Dodecanoly-phosphate (n-C12:0) + H2O -> Dodecanoate (n-C12:0) + 2 H+ + Phosphate | cytosol | - | WP_086034308.1 | -
2-acyl-glycerophospho-ethanolamine acyltransferase (n-C12:0) | 2-Acyl-sn-glycero-3-phosphoethanolamine (n-C12:0) + ATP + Dodecanoate (n-C12:0) -> AMP + Phosphatidylethanolamine (didodecanoyl, n-C12:0) + Diphosphate | cytosol | - | WP_086033450.1 | -
2-acyl-glycerophospho-glycerol acyltransferase (n-C12:0) | 2-Acyl-sn-glycero-3-phosphoglycerol (n-C12:0) + ATP + Dodecanoate (n-C12:0) -> AMP + Phosphatidylglycerol (didodecanoyl, n-C12:0) + Diphosphate | cytosol | - | WP_086033450.1 | -
Acyl-(acyl carrier protein):phosphate acyltransferase (C14:0) | H+ + Myristoyl-ACP (n-C14:0ACP) + Phosphate -> Acyl carrier protein + Tetradecanoyl-phosphate (n-C14:0) | cytosol | - | WP_086032936.1 | -
Acyl-phosphate:glycerol-3-phosphate acyltransferase (C14:0) | Glycerol 3-phosphate + Tetradecanoyl-phosphate (n-C14:0) -> 1-tetradecanoyl-sn-glycerol 3-phosphate + H+ + Phosphate | cytosol | - | WP_086033691.1 | -
1-tetradecanoyl-sn-glycerol 3-phosphate O-acyltransferase (n-C14:0) | 1-tetradecanoyl-sn-glycerol 3-phosphate + Myristoyl-ACP (n-C14:0ACP) -> Acyl carrier protein + 1,2-ditetradecanoyl-sn-glycerol 3-phosphate | cytosol | 2.3.1.51 | - | -
CDP-diacylglycerol synthetase (n-C14:0) | CTP + H+ + 1,2-ditetradecanoyl-sn-glycerol 3-phosphate -> CDP-1,2-ditetradecanoylglycerol + Diphosphate | cytosol | 2.7.7.41 | WP_086032978.1 or WP_086033167.1 | -
Phosphatidylglycerol synthase (n-C14:0) | CDP-1,2-ditetradecanoylglycerol + Glycerol 3-phosphate -> CMP + H+ + Phosphatidylglycerophosphate (ditetradecanoyl, n-C14:0) | cytosol | - | WP_086032983.1 or WP_086033275.1 | -
Phosphatidylglycerol phosphate phosphatase (n-C14:0) | H2O + Phosphatidylglycerophosphate (ditetradecanoyl, n-C14:0) -> Phosphatidylglycerol (ditetradecanoyl, n-C14:0) + Phosphate | cytosol | - | WP_086034162.1 | -
Phosphatidylserine syntase (n-C14:0) | CDP-1,2-ditetradecanoylglycerol + L-Serine -> CMP + H+ + Phosphatidylserine (ditetradecanoyl, n-C14:0) | cytosol | - | WP_086034375.1 | -
Phosphatidylserine decarboxylase (n-C14:0) | H+ + Phosphatidylserine (ditetradecanoyl, n-C14:0) -> CO2 + Phosphatidylethanolamine (ditetradecanoyl, n-C14:0) | cytosol | - | WP_086034373.1 | -
Acylphosphatase (C14:0) | H2O + Tetradecanoyl-phosphate (n-C14:0) -> 2 H+ + Phosphate + Tetradecanoate (n-C14:0) | cytosol | - | WP_086034308.1 | -
2-acyl-glycerophospho-ethanolamine acyltransferase (n-C14:0) | 2-Acyl-sn-glycero-3-phosphoethanolamine (n-C14:0) + ATP + Tetradecanoate (n-C14:0) -> AMP + Phosphatidylethanolamine (ditetradecanoyl, n-C14:0) + Diphosphate | cytosol | - | WP_086033450.1 | -
2-acyl-glycerophospho-glycerol acyltransferase (n-C14:0) | 2-Acyl-sn-glycero-3-phosphoglycerol (n-C14:0) + ATP + Tetradecanoate (n-C14:0) -> AMP + Phosphatidylglycerol (ditetradecanoyl, n-C14:0) + Diphosphate | cytosol | - | WP_086033450.1 | -
Acyl-(acyl carrier protein):phosphate acyltransferase (C14:1) | H+ + Phosphate + Cis-tetradec-7-enoyl-[acyl-carrier protein] (n-C14:1) -> Acyl carrier protein + Tetradecanoyl-phosphate (n-C14:1) | cytosol | - | WP_086032936.1 | -
Acyl-phosphate:glycerol-3-phosphate acyltransferase (C14:1) | Glycerol 3-phosphate + Tetradecanoyl-phosphate (n-C14:1) -> 1-tetradec-7-enoyl-sn-glycerol 3-phosphate + H+ + Phosphate | cytosol | - | WP_086033691.1 | -
1-tetradec-7-enoyl-sn-glycerol 3-phosphate O-acyltransferase (n-C14:1) | 1-tetradec-7-enoyl-sn-glycerol 3-phosphate + Cis-tetradec-7-enoyl-[acyl-carrier protein] (n-C14:1) -> Acyl carrier protein + 1,2-ditetradec-7-enoyl-sn-glycerol 3-phosphate | cytosol | 2.3.1.51 | - | -
CDP-diacylglycerol synthetase (n-C14:1) | CTP + H+ + 1,2-ditetradec-7-enoyl-sn-glycerol 3-phosphate -> CDP-1,2-ditetradec-7-enoylglycerol + Diphosphate | cytosol | 2.7.7.41 | WP_086032978.1 | -
Phosphatidylglycerol synthase (n-C14:1) | CDP-1,2-ditetradec-7-enoylglycerol + Glycerol 3-phosphate -> CMP + H+ + Phosphatidylglycerophosphate (ditetradec-7-enoyl, n-C14:1) | cytosol | - | WP_086032983.1 or WP_086033275.1 | -
Phosphatidylglycerol phosphate phosphatase (n-C14:1) | H2O + Phosphatidylglycerophosphate (ditetradec-7-enoyl, n-C14:1) -> Phosphatidylglycerol (ditetradec-7-enoyl, n-C14:1) + Phosphate | cytosol | - | WP_086034162.1 | -
Phosphatidylserine syntase (n-C14:1) | CDP-1,2-ditetradec-7-enoylglycerol + L-Serine -> CMP + H+ + Phosphatidylserine (ditetradec-7-enoyl, n-C14:1) | cytosol | - | WP_086034375.1 | -
Phosphatidylserine decarboxylase (n-C14:1) | H+ + Phosphatidylserine (ditetradec-7-enoyl, n-C14:1) -> CO2 + Phosphatidylethanolamine (ditetradec-7-enoyl, n-C14:1) | cytosol | - | WP_086034373.1 | -
Acylphosphatase (C14:1) | H2O + Tetradecanoyl-phosphate (n-C14:1) -> 2 H+ + Phosphate + Tetradecenoate (n-C14:1) | cytosol | - | WP_086034308.1 | -
2-acyl-glycerophospho-ethanolamine acyltransferase (n-C14:1) | 2-Acyl-sn-glycero-3-phosphoethanolamine (n-C14:1) + ATP + Tetradecenoate (n-C14:1) -> AMP + Phosphatidylethanolamine (ditetradec-7-enoyl, n-C14:1) + Diphosphate | cytosol | - | WP_086033450.1 | -
2-acyl-glycerophospho-glycerol acyltransferase (n-C14:1) | 2-Acyl-sn-glycero-3-phosphoglycerol (n-C14:1) + ATP + Tetradecenoate (n-C14:1) -> AMP + Phosphatidylglycerol (ditetradec-7-enoyl, n-C14:1) + Diphosphate | cytosol | - | WP_086033450.1 | -
Acyl-(acyl carrier protein):phosphate acyltransferase (C16:0) | H+ + Palmitoyl-ACP (n-C16:0ACP) + Phosphate -> Acyl carrier protein + Hexadecanoyl-phosphate (n-C16:0) | cytosol | - | WP_086032936.1 | -
Acyl-phosphate:glycerol-3-phosphate acyltransferase (C16:0) | Glycerol 3-phosphate + Hexadecanoyl-phosphate (n-C16:0) -> 1-hexadecanoyl-sn-glycerol 3-phosphate + H+ + Phosphate | cytosol | - | WP_086033691.1 | -
1-hexadecanoyl-sn-glycerol 3-phosphate O-acyltransferase (n-C16:0) | 1-hexadecanoyl-sn-glycerol 3-phosphate + Palmitoyl-ACP (n-C16:0ACP) -> Acyl carrier protein + 1,2-dihexadecanoyl-sn-glycerol 3-phosphate | cytosol | 2.3.1.51 | WP_086033352.1 | -
CDP-diacylglycerol synthetase (n-C16:0) | CTP + H+ + 1,2-dihexadecanoyl-sn-glycerol 3-phosphate -> CDP-1,2-dihexadecanoylglycerol + Diphosphate | cytosol | 2.7.7.41 | WP_086032978.1 or WP_086033167.1 | -
CDPPT160 | CDP-1,2-dihexadecanoylglycerol + Myo-Inositol -> CMP + H+ + Phosphatidyl 1D myo inositol | cytosol | - | - | -
Phosphatidylglycerol synthase (n-C16:0) | CDP-1,2-dihexadecanoylglycerol + Glycerol 3-phosphate -> CMP + H+ + Phosphatidylglycerophosphate (dihexadecanoyl, n-C16:0) | cytosol | 2.7.8.5 | WP_086032983.1 or WP_086033275.1 | -
Phosphatidylglycerol phosphate phosphatase (n-C16:0) | H2O + Phosphatidylglycerophosphate (dihexadecanoyl, n-C16:0) -> Phosphatidylglycerol (dihexadecanoyl, n-C16:0) + Phosphate | cytosol | 3.1.3.27 | WP_086034162.1 | -
Phosphatidylserine syntase (n-C16:0) | CDP-1,2-dihexadecanoylglycerol + L-Serine -> CMP + H+ + Phosphatidylserine (dihexadecanoyl, n-C16:0) | cytosol | 2.7.8.8 | WP_086034375.1 | -
Phosphatidylserine decarboxylase (n-C16:0) | H+ + Phosphatidylserine (dihexadecanoyl, n-C16:0) -> CO2 + Phosphatidylethanolamine (dihexadecanoyl, n-C16:0) | cytosol | 4.1.1.65 | WP_086034373.1 | -
Acylphosphatase (C16:0) | H2O + Hexadecanoyl-phosphate (n-C16:0) -> 2 H+ + Hexadecanoate (n-C16:0) + Phosphate | cytosol | - | WP_086034308.1 | -
2-acyl-glycerophospho-ethanolamine acyltransferase (n-C16:0) | 2-Acyl-sn-glycero-3-phosphoethanolamine (n-C16:0) + ATP + Hexadecanoate (n-C16:0) -> AMP + Phosphatidylethanolamine (dihexadecanoyl, n-C16:0) + Diphosphate | cytosol | 2.3.1.40 | WP_086033450.1 | -
2-acyl-glycerophospho-glycerol acyltransferase (n-C16:0) | 2-Acyl-sn-glycero-3-phosphoglycerol (n-C16:0) + ATP + Hexadecanoate (n-C16:0) -> AMP + Phosphatidylglycerol (dihexadecanoyl, n-C16:0) + Diphosphate | cytosol | - | WP_086033450.1 | -
Acyl-(acyl carrier protein):phosphate acyltransferase (C16:1) | H+ + Cis-hexadec-9-enoyl-[acyl-carrier protein] (n-C16:1) + Phosphate -> Acyl carrier protein + Hexadecanoyl-phosphate (n-C16:1) | cytosol | - | WP_086032936.1 | -
Acylphosphatase (C16:1) | H2O + Hexadecanoyl-phosphate (n-C16:1) -> 2 H+ + Hexadecenoate (n-C16:1) + Phosphate | cytosol | - | WP_086034308.1 | -
2-acyl-glycerophospho-ethanolamine acyltransferase (n-C16:1) | 2-Acyl-sn-glycero-3-phosphoethanolamine (n-C16:1) + ATP + Hexadecenoate (n-C16:1) -> AMP + Phosphatidylethanolamine (dihexadec-9enoyl, n-C16:1) + Diphosphate | cytosol | - | WP_086033450.1 | -
Acyl-(acyl carrier protein):phosphate acyltransferase (C18:0) | H+ + Octadecanoyl-ACP (n-C18:0ACP) + Phosphate -> Acyl carrier protein + Octadecanoyl-phosphate (n-C18:0) | cytosol | - | WP_086032936.1 | -
Acyl-phosphate:glycerol-3-phosphate acyltransferase (C18:0) | Glycerol 3-phosphate + Octadecanoyl-phosphate (n-C18:0) -> 1-octadecanoyl-sn-glycerol 3-phosphate + H+ + Phosphate | cytosol | - | WP_086033691.1 | -
1-octadecanoyl-sn-glycerol 3-phosphate O-acyltransferase (n-C18:0) | 1-octadecanoyl-sn-glycerol 3-phosphate + Octadecanoyl-ACP (n-C18:0ACP) -> Acyl carrier protein + 1,2-dioctadecanoyl-sn-glycerol 3-phosphate | cytosol | 2.3.1.51 | - | -
CDP-diacylglycerol synthetase (n-C18:0) | CTP + H+ + 1,2-dioctadecanoyl-sn-glycerol 3-phosphate -> CDP-1,2-dioctadecanoylglycerol + Diphosphate | cytosol | 2.7.7.41 | WP_086032978.1 or WP_086033167.1 | -
Phosphatidylglycerol synthase (n-C18:0) | CDP-1,2-dioctadecanoylglycerol + Glycerol 3-phosphate -> CMP + H+ + Phosphatidylglycerophosphate (dioctadecanoyl, n-C18:0) | cytosol | 2.7.8.5 | WP_086032983.1 or WP_086033275.1 | -
Phosphatidylglycerol phosphate phosphatase (n-C18:0) | H2O + Phosphatidylglycerophosphate (dioctadecanoyl, n-C18:0) -> Phosphatidylglycerol (dioctadecanoyl, n-C18:0) + Phosphate | cytosol | 3.1.3.27 | WP_086034162.1 | -
Phosphatidylserine syntase (n-C18:0) | CDP-1,2-dioctadecanoylglycerol + L-Serine -> CMP + H+ + Phosphatidylserine (dioctadecanoyl, n-C18:0) | cytosol | 2.7.8.8 | WP_086034375.1 | -
Phosphatidylserine decarboxylase (n-C18:0) | H+ + Phosphatidylserine (dioctadecanoyl, n-C18:0) -> CO2 + Phosphatidylethanolamine (dioctadecanoyl, n-C18:0) | cytosol | 4.1.1.65 | WP_086034373.1 | -
Acylphosphatase (C18:0) | H2O + Octadecanoyl-phosphate (n-C18:0) -> 2 H+ + Octadecanoate (n-C18:0) + Phosphate | cytosol | - | WP_086034308.1 | -
2-acyl-glycerophospho-ethanolamine acyltransferase (n-C18:0) | 2-Acyl-sn-glycero-3-phosphoethanolamine (n-C18:0) + ATP + Octadecanoate (n-C18:0) -> AMP + Phosphatidylethanolamine (dioctadecanoyl, n-C18:0) + Diphosphate | cytosol | 2.3.1.40 | WP_086033450.1 | -
2-acyl-glycerophospho-glycerol acyltransferase (n-C18:0) | 2-Acyl-sn-glycero-3-phosphoglycerol (n-C18:0) + ATP + Octadecanoate (n-C18:0) -> AMP + Phosphatidylglycerol (dioctadecanoyl, n-C18:0) + Diphosphate | cytosol | - | WP_086033450.1 | -
Acyl-(acyl carrier protein):phosphate acyltransferase (C18:1) | H+ + Cis-octadec-11-enoyl-[acyl-carrier protein] (n-C18:1) + Phosphate -> Acyl carrier protein + Octadecanoyl-phosphate (n-C18:1) | cytosol | - | WP_086032936.1 | -
Acylphosphatase (C18:1) | H2O + Octadecanoyl-phosphate (n-C18:1) -> 2 H+ + Octadecenoate (n-C18:1) + Phosphate | cytosol | - | WP_086034308.1 | -
2-acyl-glycerophospho-ethanolamine acyltransferase (n-C18:1) | 2-Acyl-sn-glycero-3-phosphoethanolamine (n-C18:1) + ATP + Octadecenoate (n-C18:1) -> AMP + Phosphatidylethanolamine (dioctadec-11-enoyl, n-C18:1) + Diphosphate | cytosol | - | WP_086033450.1 | -
2-acyl-glycerophospho-glycerol acyltransferase (n-C18:1) | 2-Acyl-sn-glycero-3-phosphoglycerol (n-C18:1) + ATP + Octadecenoate (n-C18:1) -> AMP + Phosphatidylglycerol (dioctadec-11-enoyl, n-C18:1) + Diphosphate | cytosol | - | WP_086033450.1 | -
Diacylglycerol kinase (n-C12:0) | 1,2-Diacyl-sn-glycerol (didodecanoyl, n-C12:0) + ATP -> ADP + H+ + 1,2-didodecanoyl-sn-glycerol 3-phosphate | cytosol | - | WP_086034473.1 | -
Diacylglycerol kinase (n-C14:0) | 1,2-Diacyl-sn-glycerol (ditetradecanoyl, n-C14:0) + ATP -> ADP + H+ + 1,2-ditetradecanoyl-sn-glycerol 3-phosphate | cytosol | - | WP_086034473.1 | -
Diacylglycerol kinase (n-C14:1) | 1,2-Diacyl-sn-glycerol (ditetradec-7-enoyl, n-C14:1) + ATP -> ADP + H+ + 1,2-ditetradec-7-enoyl-sn-glycerol 3-phosphate | cytosol | - | WP_086034473.1 | -
Diacylglycerol kinase (n-C16:0) | 1,2-Diacyl-sn-glycerol (dihexadecanoyl, n-C16:0) + ATP -> ADP + H+ + 1,2-dihexadecanoyl-sn-glycerol 3-phosphate | cytosol | 2.7.1.107 | WP_086034473.1 | -
Diacylglycerol kinase (n-C16:1) | 1,2-Diacyl-sn-glycerol (dihexadec-9-enoyl, n-C16:1) + ATP -> ADP + H+ + 1,2-dihexadec-9-enoyl-sn-glycerol 3-phosphate | cytosol | - | WP_086034473.1 | -
CDP-diacylglycerol synthetase (n-C16:1) | CTP + H+ + 1,2-dihexadec-9-enoyl-sn-glycerol 3-phosphate -> CDP-1,2-dihexadec-9-enoylglycerol + Diphosphate | cytosol | 2.7.7.41 | WP_086032978.1 or WP_086033167.1 | -
Phosphatidylglycerol synthase (n-C16:1) | CDP-1,2-dihexadec-9-enoylglycerol + Glycerol 3-phosphate -> CMP + H+ + Phosphatidylglycerophosphate (dihexadec-9-enoyl, n-C16:1) | cytosol | 2.7.8.5 | WP_086032983.1 or WP_086033275.1 | -
Phosphatidylglycerol phosphate phosphatase (n-C16:1) | H2O + Phosphatidylglycerophosphate (dihexadec-9-enoyl, n-C16:1) -> Phosphatidylglycerol (dihexadec-9-enoyl, n-C16:1) + Phosphate | cytosol | 3.1.3.27 | WP_086034162.1 | -
Phosphatidylserine syntase (n-C16:1) | CDP-1,2-dihexadec-9-enoylglycerol + L-Serine -> CMP + H+ + Phosphatidylserine (dihexadec-9-enoyl, n-C16:1) | cytosol | 2.7.8.8 | WP_086034375.1 | -
Phosphatidylserine decarboxylase (n-C16:1) | H+ + Phosphatidylserine (dihexadec-9-enoyl, n-C16:1) -> CO2 + Phosphatidylethanolamine (dihexadec-9enoyl, n-C16:1) | cytosol | 4.1.1.65 | WP_086034373.1 | -
Diacylglycerol kinase (n-C18:0) | 1,2-Diacyl-sn-glycerol (dioctadecanoyl, n-C18:0) + ATP -> ADP + H+ + 1,2-dioctadecanoyl-sn-glycerol 3-phosphate | cytosol | - | WP_086034473.1 | -
Diacylglycerol kinase (n-C18:1) | 1,2-Diacyl-sn-glycerol (dioctadec-11-enoyl, n-C18:1) + ATP -> ADP + H+ + 1,2-dioctadec-11-enoyl-sn-glycerol 3-phosphate | cytosol | - | WP_086034473.1 | -
CDP-diacylglycerol synthetase (n-C18:1) | CTP + H+ + 1,2-dioctadec-11-enoyl-sn-glycerol 3-phosphate -> CDP-1,2-dioctadec-11-enoylglycerol + Diphosphate | cytosol | 2.7.7.41 | WP_086032978.1 or WP_086033167.1 | -
Phosphatidylglycerol synthase (n-C18:1) | CDP-1,2-dioctadec-11-enoylglycerol + Glycerol 3-phosphate -> CMP + H+ + Phosphatidylglycerophosphate (dioctadec-11-enoyl, n-C18:1) | cytosol | 2.7.8.5 | WP_086032983.1 or WP_086033275.1 | -
Phosphatidylglycerol phosphate phosphatase (n-C18:1) | H2O + Phosphatidylglycerophosphate (dioctadec-11-enoyl, n-C18:1) -> Phosphatidylglycerol (dioctadec-11-enoyl, n-C18:1) + Phosphate | cytosol | 3.1.3.27 | WP_086034162.1 | -
Phosphatidylserine syntase (n-C18:1) | CDP-1,2-dioctadec-11-enoylglycerol + L-Serine -> CMP + H+ + Phosphatidylserine (dioctadec-11-enoyl, n-C18:1) | cytosol | 2.7.8.8 | WP_086034375.1 | -
Phosphatidylserine decarboxylase (n-C18:1) | H+ + Phosphatidylserine (dioctadec-11-enoyl, n-C18:1) -> CO2 + Phosphatidylethanolamine (dioctadec-11-enoyl, n-C18:1) | cytosol | 4.1.1.65 | WP_086034373.1 | -
Lysophospholipase L2 (2-acylglycerophosphoethanolamine, n-C12:0) | 2-Acyl-sn-glycero-3-phosphoethanolamine (n-C12:0) + H2O -> Dodecanoate (n-C12:0) + Sn-Glycero-3-phosphoethanolamine + H+ | cytosol | - | - | -
Glycerophosphodiester phosphodiesterase (Glycerophosphoethanolamine) | Sn-Glycero-3-phosphoethanolamine + H2O -> Ethanolamine + Glycerol 3-phosphate + H+ | cytosol | 3.1.4.46 | - | -
Glycerol-3-phosphate dehydrogenase (NAD) | Glycerol 3-phosphate + NAD+ <-> Dihydroxyacetone phosphate + H+ + NADH | cytosol | 1.1.1.94 | WP_086034669.1 | -
Lysophospholipase L2 (2-acylglycerophosphoethanolamine, n-C14:0) | 2-Acyl-sn-glycero-3-phosphoethanolamine (n-C14:0) + H2O -> Sn-Glycero-3-phosphoethanolamine + H+ + Tetradecanoate (n-C14:0) | cytosol | - | - | -
Lysophospholipase L2 (2-acylglycerophosphoethanolamine, n-C14:1) | 2-Acyl-sn-glycero-3-phosphoethanolamine (n-C14:1) + H2O -> Sn-Glycero-3-phosphoethanolamine + H+ + Tetradecenoate (n-C14:1) | cytosol | - | - | -
Phosphatidylglycerol phosphate phosphatase (periplasm, n-C14:0) | H2O + Phosphatidylglycerophosphate (didodecanoyl, n-C12:0) -> Phosphatidylglycerol (didodecanoyl, n-C12:0) + Phosphate | periplasm | 3.1.3.27 | WP_086034162.1 | -
Cardiolipin synthase (periplasmic, n-C12:0) | 2 Phosphatidylglycerol (didodecanoyl, n-C12:0) <-> Cardiolipin (tetradodecanoyl, n-C12:0) + Glycerol | periplasm | - | - | -
Cardiolipin hydrolase (periplasm, n-C12:0) | Cardiolipin (tetradodecanoyl, n-C12:0) + H2O -> H+ + 1,2-didodecanoyl-sn-glycerol 3-phosphate + Phosphatidylglycerol (didodecanoyl, n-C12:0) | periplasm | - | - | -
Phosphatidate phosphatase (periplasmic, n-C12:0) | H2O + 1,2-didodecanoyl-sn-glycerol 3-phosphate -> 1,2-Diacyl-sn-glycerol (didodecanoyl, n-C12:0) + Phosphate | periplasm | - | - | -
Phospholipase A1 (phosphatidylglycerol, n-C12:0) (periplasm) | H2O + Phosphatidylglycerol (didodecanoyl, n-C12:0) -> 2-Acyl-sn-glycero-3-phosphoglycerol (n-C12:0) + Dodecanoate (n-C12:0) + H+ | periplasm | - | - | -
Cardiolipin synthase (periplasmic, n-C14:0) | 2 Phosphatidylglycerol (ditetradecanoyl, n-C14:0) <-> Cardiolipin (tetratetradecanoyl, n-C14:0) + Glycerol | periplasm | - | - | -
Cardiolipin hydrolase (periplasm, n-C14:0) | Cardiolipin (tetratetradecanoyl, n-C14:0) + H2O -> H+ + 1,2-ditetradecanoyl-sn-glycerol 3-phosphate + Phosphatidylglycerol (ditetradecanoyl, n-C14:0) | periplasm | - | - | -
Phosphatidate phosphatase (periplasmic, n-C14:0) | H2O + 1,2-ditetradecanoyl-sn-glycerol 3-phosphate -> 1,2-Diacyl-sn-glycerol (ditetradecanoyl, n-C14:0) + Phosphate | periplasm | - | - | -
Phospholipase A1 (phosphatidylglycerol, n-C14:0) (periplasm) | H2O + Phosphatidylglycerol (ditetradecanoyl, n-C14:0) -> 2-Acyl-sn-glycero-3-phosphoglycerol (n-C14:0) + H+ + Tetradecanoate (n-C14:0) | periplasm | - | - | -
Cardiolipin synthase (periplasmic, n-C14:1) | 2 Phosphatidylglycerol (ditetradec-7-enoyl, n-C14:1) <-> Cardiolipin (tetratetradec-7-enoyl, n-C14:1) + Glycerol | periplasm | - | - | -
Cardiolipin hydrolase (periplasm, n-C14:1) | Cardiolipin (tetratetradec-7-enoyl, n-C14:1) + H2O -> H+ + 1,2-ditetradec-7-enoyl-sn-glycerol 3-phosphate + Phosphatidylglycerol (ditetradec-7-enoyl, n-C14:1) | periplasm | - | - | -
Phosphatidate phosphatase (periplasmic, n-C14:1) | H2O + 1,2-ditetradec-7-enoyl-sn-glycerol 3-phosphate -> 1,2-Diacyl-sn-glycerol (ditetradec-7-enoyl, n-C14:1) + Phosphate | periplasm | - | - | -
Phospholipase A1 (phosphatidylglycerol, n-C14:1) (periplasm) | H2O + Phosphatidylglycerol (ditetradec-7-enoyl, n-C14:1) -> 2-Acyl-sn-glycero-3-phosphoglycerol (n-C14:1) + H+ + Tetradecenoate (n-C14:1) | periplasm | - | - | -
Cardiolipin synthase (periplasmic, n-C16:0) | 2 Phosphatidylglycerol (dihexadecanoyl, n-C16:0) <-> Cardiolipin (tetrahexadecanoyl, n-C16:0) + Glycerol | periplasm | - | - | -
Cardiolipin hydrolase (periplasm, n-C16:0) | Cardiolipin (tetrahexadecanoyl, n-C16:0) + H2O -> H+ + 1,2-dihexadecanoyl-sn-glycerol 3-phosphate + Phosphatidylglycerol (dihexadecanoyl, n-C16:0) | periplasm | - | - | -
Phosphatidate phosphatase (periplasmic, n-C16:0) | H2O + 1,2-dihexadecanoyl-sn-glycerol 3-phosphate -> 1,2-Diacyl-sn-glycerol (dihexadecanoyl, n-C16:0) + Phosphate | periplasm | 3.1.3.4 | - | -
Phospholipase A1 (phosphatidylglycerol, n-C16:0) (periplasm) | H2O + Phosphatidylglycerol (dihexadecanoyl, n-C16:0) -> 2-Acyl-sn-glycero-3-phosphoglycerol (n-C16:0) + H+ + Hexadecanoate (n-C16:0) | periplasm | - | - | -
Cardiolipin synthase (periplasmic, n-C16:1) | 2 Phosphatidylglycerol (dihexadec-9-enoyl, n-C16:1) <-> Cardiolipin (tetrahexadec-9-enoyl, n-C16:1) + Glycerol | periplasm | - | - | -
Cardiolipin hydrolase (periplasm, n-C16:1) | Cardiolipin (tetrahexadec-9-enoyl, n-C16:1) + H2O -> H+ + 1,2-dihexadec-9-enoyl-sn-glycerol 3-phosphate + Phosphatidylglycerol (dihexadec-9-enoyl, n-C16:1) | periplasm | - | - | -
Phosphatidate phosphatase (periplasmic, n-C16:1) | H2O + 1,2-dihexadec-9-enoyl-sn-glycerol 3-phosphate -> 1,2-Diacyl-sn-glycerol (dihexadec-9-enoyl, n-C16:1) + Phosphate | periplasm | - | - | -
Cardiolipin synthase (periplasmic, n-C18:0) | 2 Phosphatidylglycerol (dioctadecanoyl, n-C18:0) <-> Cardiolipin (tetraoctadecanoyl, n-C18:0) + Glycerol | periplasm | - | - | -
Cardiolipin hydrolase (periplasm, n-C18:0) | Cardiolipin (tetraoctadecanoyl, n-C18:0) + H2O -> H+ + 1,2-dioctadecanoyl-sn-glycerol 3-phosphate + Phosphatidylglycerol (dioctadecanoyl, n-C18:0) | periplasm | - | - | -
Phosphatidate phosphatase (periplasmic, n-C18:0) | H2O + 1,2-dioctadecanoyl-sn-glycerol 3-phosphate -> 1,2-Diacyl-sn-glycerol (dioctadecanoyl, n-C18:0) + Phosphate | periplasm | - | - | -
Phospholipase A1 (phosphatidylglycerol, n-C18:0) (periplasm) | H2O + Phosphatidylglycerol (dioctadecanoyl, n-C18:0) -> 2-Acyl-sn-glycero-3-phosphoglycerol (n-C18:0) + H+ + Octadecanoate (n-C18:0) | periplasm | - | - | -
Cardiolipin synthase (periplasmic, n-C18:1) | 2 Phosphatidylglycerol (dioctadec-11-enoyl, n-C18:1) <-> Cardiolipin (tetraoctadec-11-enoyl, n-C18:1) + Glycerol | periplasm | - | - | -
Cardiolipin hydrolase (periplasm, n-C18:1) | Cardiolipin (tetraoctadec-11-enoyl, n-C18:1) + H2O -> H+ + 1,2-dioctadec-11-enoyl-sn-glycerol 3-phosphate + Phosphatidylglycerol (dioctadec-11-enoyl, n-C18:1) | periplasm | - | - | -
Phosphatidate phosphatase (periplasmic, n-C18:1) | H2O + 1,2-dioctadec-11-enoyl-sn-glycerol 3-phosphate -> 1,2-Diacyl-sn-glycerol (dioctadec-11-enoyl, n-C18:1) + Phosphate | periplasm | - | - | -
Phospholipase A1 (phosphatidylglycerol, n-C18:1) (periplasm) | H2O + Phosphatidylglycerol (dioctadec-11-enoyl, n-C18:1) -> 2-Acyl-sn-glycero-3-phosphoglycerol (n-C18:1) + H+ + Octadecenoate (n-C18:1) | periplasm | - | - | -
Phosphatidylglycerol phosphate phosphatase (periplasm, n-C14:0) | H2O + Phosphatidylglycerophosphate (ditetradecanoyl, n-C14:0) -> Phosphatidylglycerol (ditetradecanoyl, n-C14:0) + Phosphate | periplasm | - | WP_086034162.1 | -
Phosphatidylglycerol phosphate phosphatase (periplasm, n-C14:1) | H2O + Phosphatidylglycerophosphate (ditetradec-7-enoyl, n-C14:1) -> Phosphatidylglycerol (ditetradec-7-enoyl, n-C14:1) + Phosphate | periplasm | - | WP_086034162.1 | -
Phosphatidylglycerol phosphate phosphatase (periplasm, n-C16:0) | H2O + Phosphatidylglycerophosphate (dihexadecanoyl, n-C16:0) -> Phosphatidylglycerol (dihexadecanoyl, n-C16:0) + Phosphate | periplasm | 3.1.3.27 | WP_086034162.1 | -
Phosphatidylglycerol phosphate phosphatase (periplasm, n-C16:1) | H2O + Phosphatidylglycerophosphate (dihexadec-9-enoyl, n-C16:1) -> Phosphatidylglycerol (dihexadec-9-enoyl, n-C16:1) + Phosphate | periplasm | 3.1.3.27 | WP_086034162.1 | -
Phosphatidylglycerol phosphate phosphatase (periplasm, n-C18:0) | H2O + Phosphatidylglycerophosphate (dioctadecanoyl, n-C18:0) -> Phosphatidylglycerol (dioctadecanoyl, n-C18:0) + Phosphate | periplasm | 3.1.3.27 | WP_086034162.1 | -
Phosphatidylglycerol phosphate phosphatase (periplasm, n-C18:1) | H2O + Phosphatidylglycerophosphate (dioctadec-11-enoyl, n-C18:1) -> Phosphatidylglycerol (dioctadec-11-enoyl, n-C18:1) + Phosphate | periplasm | 3.1.3.27 | WP_086034162.1 | -
Phospholipase A1 (phosphatidylethanolamine, n-C12:0) (periplasm) | H2O + Phosphatidylethanolamine (didodecanoyl, n-C12:0) -> 2-Acyl-sn-glycero-3-phosphoethanolamine (n-C12:0) + Dodecanoate (n-C12:0) + H+ | periplasm | - | - | -
Phospholipase A1 (phosphatidylethanolamine, n-C14:0) (periplasm) | H2O + Phosphatidylethanolamine (ditetradecanoyl, n-C14:0) -> 2-Acyl-sn-glycero-3-phosphoethanolamine (n-C14:0) + H+ + Tetradecanoate (n-C14:0) | periplasm | - | - | -
Phospholipase A1 (phosphatidylethanolamine, n-C14:1) (periplasm) | H2O + Phosphatidylethanolamine (ditetradec-7-enoyl, n-C14:1) -> 2-Acyl-sn-glycero-3-phosphoethanolamine (n-C14:1) + H+ + Tetradecenoate (n-C14:1) | periplasm | - | - | -
Phospholipase A1 (phosphatidylethanolamine, n-C16:1) (periplasm) | H2O + Phosphatidylethanolamine (dihexadec-9enoyl, n-C16:1) -> 2-Acyl-sn-glycero-3-phosphoethanolamine (n-C16:1) + H+ + Hexadecenoate (n-C16:1) | periplasm | - | - | -
Phospholipase A1 (phosphatidylethanolamine, n-C18:1) (periplasm) | H2O + Phosphatidylethanolamine (dioctadec-11-enoyl, n-C18:1) -> 2-Acyl-sn-glycero-3-phosphoethanolamine (n-C18:1) + H+ + Octadecenoate (n-C18:1) | periplasm | - | - | -
Phospholipase A2 (phosphatidylethanolamine, n-C16:0) (periplasm) | H2O + Phosphatidylethanolamine (dihexadecanoyl, n-C16:0) -> 1-Acyl-sn-glycero-3-phosphoethanolamine (n-C16:0) + H+ + Hexadecanoate (n-C16:0) | periplasm | - | - | -
Lysophospholipase L1 (2-acylglycerophosphoethanolamine, n-C16:0) (periplasm) | 1-Acyl-sn-glycero-3-phosphoethanolamine (n-C16:0) + H2O -> Sn-Glycero-3-phosphoethanolamine + H+ + Hexadecanoate (n-C16:0) | periplasm | - | - | -
Phospholipase A2 (phosphatidylethanolamine, n-C18:0) (periplasm) | H2O + Phosphatidylethanolamine (dioctadecanoyl, n-C18:0) -> 1-Acyl-sn-glycero-3-phosphoethanolamine (n-C18:0) + H+ + Octadecanoate (n-C18:0) | periplasm | - | - | -
Lysophospholipase L1 (2-acylglycerophosphoethanolamine, n-C18:0) (periplasm) | 1-Acyl-sn-glycero-3-phosphoethanolamine (n-C18:0) + H2O -> Sn-Glycero-3-phosphoethanolamine + H+ + Octadecanoate (n-C18:0) | periplasm | - | - | -
Sulfite reductase | 5 H+ + 3 NADH + Sulfite -> 3 H2O + Hydrogen sulfide + 3 NAD+ | cytosol | - | - | -

Subsystem: Glycerophospholipid metabolism